Beta-carotene biosynthesis in Lentithecium fluviatile CBS 122367

Class: Carotenoid biosynthesis. Proteins placed by automatic annotation (unreviewed entries).

Member: lycopene beta-cyclase (EC 5.5.1.19); 15-cis-phytoene synthase (EC 2.5.1.32). Genes: K458DRAFT_490542 (A0A6G1IMG6)
  all-trans-lycopene = gamma-carotene [RHEA:32219]
  gamma-carotene = all-trans-beta-carotene [RHEA:32239]
  2 (2E,6E,10E)-geranylgeranyl diphosphate = 15-cis-phytoene + 2 diphosphate [RHEA:34475]
